Organism: Microbacterium kyungheense. Proteins placed by automatic annotation (unreviewed entries).

Sub-pathway: isopentenyl diphosphate from 1-deoxy-D-xylulose 5-phosphate
Step 1 of 6: 1-deoxy-D-xylulose-5-phosphate reductoisomerase (EC 1.1.1.267). Genes: dxr (FB391_0962, A0A543FLH8)
  2-C-methyl-D-erythritol 4-phosphate + NADP(+) = 1-deoxy-D-xylulose 5-phosphate + NADPH + H(+) [RHEA:13717]
Step 3 of 6: 4-(cytidine 5'-diphospho)-2-C-methyl-D-erythritol kinase (EC 2.7.1.148). Genes: ispE (FB391_1697, A0A543F1I5)
  4-CDP-2-C-methyl-D-erythritol + ATP = 4-CDP-2-C-methyl-D-erythritol 2-phosphate + ADP + H(+) [RHEA:18437]
Step 4 of 6: 2-C-methyl-D-erythritol 2,4-cyclodiphosphate synthase (EC 4.6.1.12); 2-C-methyl-D-erythritol 4-phosphate cytidylyltransferase (EC 2.7.7.60). Genes: ispDF (FB391_1490, A0A543F0W6)
  4-CDP-2-C-methyl-D-erythritol 2-phosphate = 2-C-methyl-D-erythritol 2,4-cyclic diphosphate + CMP [RHEA:23864]
  2-C-methyl-D-erythritol 4-phosphate + CTP + H(+) = 4-CDP-2-C-methyl-D-erythritol + diphosphate [RHEA:13429]
Step 5 of 6: (E)-4-hydroxy-3-methylbut-2-enyl-diphosphate synthase (flavodoxin) (EC 1.17.7.3). Genes: ispG (FB391_0970, A0A543FLD6)
  (2E)-4-hydroxy-3-methylbut-2-enyl diphosphate + oxidized [flavodoxin] + H2O + 2 H(+) = 2-C-methyl-D-erythritol 2,4-cyclic diphosphate + reduced [flavodoxin] [RHEA:43604]
Step 6 of 6: 4-hydroxy-3-methylbut-2-enyl diphosphate reductase (EC 1.17.7.4). Genes: ispH (FB391_1788, A0A543F1T8)
  dimethylallyl diphosphate + 2 oxidized [2Fe-2S]-[ferredoxin] + H2O = (2E)-4-hydroxy-3-methylbut-2-enyl diphosphate + 2 reduced [2Fe-2S]-[ferredoxin] + 2 H(+) [RHEA:24825]
  isopentenyl diphosphate + 2 oxidized [2Fe-2S]-[ferredoxin] + H2O = (2E)-4-hydroxy-3-methylbut-2-enyl diphosphate + 2 reduced [2Fe-2S]-[ferredoxin] + 2 H(+) [RHEA:24488]

Pathway: isopentenyl diphosphate biosynthesis via DXP pathway (isoprenoid biosynthesis) in Microbacterium kyungheense.
